Protein Synthesis: Histidine (SMP0119392, PW120615)

Organism: Bos taurus
Category: Protein Pathway
Propagated by homology from SMP0111871

Summary
Protein synthesis is an essential life process that builds the important large amino acid macromolecules that function as enzymes, antibodies, and cellular structural components. Although synthesis begins with the transcription of DNA into RNA, this pathway depicts the reactions that occur during translation. Transcribed messenger RNA (mRNA), which contains the genetic code to direct protein synthesis, is transported out of the nucleus and becomes bound to ribosomes in the cytoplasm or endoplasmic reticulum. The amino acids required to assemble polypeptide chains are delivered to the ribosomes using transfer RNA (tRNA). Each tRNA molecule has both a binding site for a specific amino acid and a three-nucleotide sequence called the anticodon that forms three complementary base pairs with an mRNA codon. Charging or loading the appropriate amino acid onto its tRNA is carried out by an aminoacyl-tRNA synthetase (aaRS or ARS), also called tRNA-ligase. This enzyme catalyzes the esterification of an amino acid to one of all its compatible tRNAs to form an aminoacyl-tRNA. Each of the twenty amino acids has a corresponding aa-tRNA made by a specific aminoacyl-tRNA synthetase. Ribosomes match the anticodons of the charged tRNA molecules with successive codons of the mRNA. After a match is found, the ribosome transfers the amino acid from the matching tRNA onto the growing peptide chain via a reaction termed peptide condensation, and the tRNAs, no longer carrying amino acids, are released.

Reactions
1. tRNA(His) + Adenosine triphosphate + L-Histidine => Adenosine monophosphate + L-Histidyl-tRNA(His) + Pyrophosphate; catalysed by Histidine--tRNA ligase, cytoplasmic (HARS1); EC 6.1.1.21; in Cytoplasm
2. L-Histidyl-tRNA(His) + Large 60S Ribosomal Subunit (Bos taurus)_Small 40S Ribosomal Subunit (Bos taurus)_mRNA (RPS16, RPS3A, RPSA, RPS11, RPS28, RPS2, RPS20, RPS8, RPS4X, RPS10, RPS23, RPS21, RPS7, RPS3, RPS9, RPS19, RPS25, RPS6, RPS18, RPS26, RPS24, RPS17, RPS5, RPS13, RPS15A, RPS29, RPS15, FAU, RPS27, RACK1, RPS12, RPL39, RPL4, RPL17, RPL28, RPL18A, RPL27, RPL27A, RPLP2, RPLP0, RPL36A, RPL18, RPL10A, RPL23, RPL36, RPL13, RPLP1, RPL35, RPL9, RPL24, RPL29, RPL35A, RPL10, RPL32, RPL37, RPL22, RPL7A, RPL14, RPL6, RPL21, RPL8, RPL13A, RPL37A, RPL15, RPL34, RPL11, RPL7, RPL12, UBA52, RPL19, RPL30, RPL3, RPL23A, RPL38, RPL5, RPL31, RPL26) => L-Histidyl-tRNA(His)_Large 60S Ribosomal Subunit (Bos taurus)_Small 40S Ribosomal Subunit (Bos taurus)_mRNA (RPS16, RPS3A, RPSA, RPS11, RPS28, RPS2, RPS20, RPS8, RPS4X, RPS10, RPS23, RPS21, RPS7, RPS3, RPS9, RPS19, RPS25, RPS6, RPS18, RPS26, RPS24, RPS17, RPS5, RPS13, RPS15A, RPS29, RPS15, FAU, RPS27, RACK1, RPS12, RPL39, RPL4, RPL17, RPL28, RPL18A, RPL27, RPL27A, RPLP2, RPLP0, RPL36A, RPL18, RPL10A, RPL23, RPL36, RPL13, RPLP1, RPL35, RPL9, RPL24, RPL29, RPL35A, RPL10, RPL32, RPL37, RPL22, RPL7A, RPL14, RPL6, RPL21, RPL8, RPL13A, RPL37A, RPL15, RPL34, RPL11, RPL7, RPL12, UBA52, RPL19, RPL30, RPL3, RPL23A, RPL38, RPL5, RPL31, RPL26); in Cytoplasm

Linked pathways
Histidine Metabolism (SMP0087219) via L-Histidine

Proteins
40S ribosomal protein S8 (RPS8, Q5E958); 40S ribosomal protein S7 (RPS7, A6H769); 40S ribosomal protein S9 (RPS9, A6QLG5); 40S ribosomal protein S6 (RPS6, Q5E995); 40S ribosomal protein S12 (RPS12, Q76I81); 40S ribosomal protein S13 (RPS13, Q56JX8); 40S ribosomal protein S11 (RPS11, Q3T0V4); 40S ribosomal protein S10 (RPS10, Q3T0F4); 60S ribosomal protein L10a (RPL10A, Q5E9E6); 60S ribosomal protein L9 (RPL9, Q3SYR7); 40S ribosomal protein S2 (RPS2, O18789); 60S ribosomal protein L8 (RPL8, Q3T0S6); 60S ribosomal protein L12 (RPL12, P61284); 40S ribosomal protein S5 (RPS5, Q5E988); 60S ribosomal protein L13a (RPL13A, Q3SZ90); 40S ribosomal protein S3 (RPS3, Q3T169); 60S ribosomal protein L11 (RPL11, Q3T087); 40S ribosomal protein S4 (RPS4X, P79103); 60S ribosomal protein L10 (RPL10, Q9XSI3); 40S ribosomal protein S3a (RPS3A, Q56JV9); 60S ribosomal protein L15 (RPL15, Q5EAD6); 60S ribosomal protein L14 (RPL14, Q3T0U2); 60S ribosomal protein L13 (RPL13, Q56JZ1); Similar to ribosomal protein L21 (RPL21, Q861S4); 60S ribosomal protein L18a (RPL18A, Q3T003); 60S ribosomal protein L17 (RPL17, Q3T025); 60S ribosomal protein L19 (RPL19, Q3T0W9); 60S ribosomal protein L18 (RPL18, Q5E973); 60S ribosomal protein L37 (RPL37, P79244); 60S ribosomal protein L36 (RPL36, Q3T171); 40S ribosomal protein S30 (FAU, P62866); 60S ribosomal protein L36a (RPL36A, Q3SZ59); 40S ribosomal protein S29 (RPS29, P62276); 60S ribosomal protein L37a (RPL37A, Q3MIC0); 40S ribosomal protein SA (RPSA, P26452); 60S ribosomal protein L39 (RPL39, Q3T051); Ubiquitin-60S ribosomal protein L40 (UBA52, P63048); 60S ribosomal protein L38 (RPL38, Q32PB9); Receptor of activated protein C kinase 1 (RACK1, P63243); 60S ribosomal protein L3 (RPL3, P39872); 60S acidic ribosomal protein P2 (RPLP2, P42899); 60S acidic ribosomal protein P1 (RPLP1, Q56K14); 60S ribosomal protein L4 (RPL4, Q58DW0); 60S acidic ribosomal protein P0 (RPLP0, Q95140); 60S ribosomal protein L7a (RPL7A, Q2TBQ5); 60S ribosomal protein L6 (RPL6, Q58DQ3); 60S ribosomal protein L7 (RPL7, Q58DT1); 60S ribosomal protein L5 (RPL5, Q58DW5); 40S ribosomal protein S16 (RPS16, Q3T0X6); 60S ribosomal protein L23 (RPL23, Q3T057); 60S ribosomal protein L23a (RPL23A, Q24JY1); 40S ribosomal protein S15a (RPS15A, Q76I82); 60S ribosomal protein L24 (RPL24, Q862I1); 40S ribosomal protein S15 (RPS15, Q56K10); Ribosomal protein L22 (RPL22, F1N301); Similar to ribosomal protein S14 (Q862B7); 60S ribosomal protein L27 (RPL27, P61356); 40S ribosomal protein S20 (RPS20, Q3ZBH8); 60S ribosomal protein L26 (RPL26, P61257); 40S ribosomal protein S17 (RPS17, A5PK63); 40S ribosomal protein S19 (RPS19, Q32PD5); 60S ribosomal protein L27a (RPL27A, Q56K03); 40S ribosomal protein S18 (RPS18, Q3T0R1); 60S ribosomal protein L31 (RPL31, Q56JX3); 40S ribosomal protein S21 (RPS21, Q32PB8); 60S ribosomal protein L28 (RPL28, Q3T0L7); 60S ribosomal protein L30 (RPL30, Q3T0D5); 40S ribosomal protein S24 (RPS24, Q56JU9); 60S ribosomal protein L29 (RPL29, Q58DW3); 40S ribosomal protein S23 (RPS23, Q3T199); 60S ribosomal protein L35 (RPL35, Q3MHM7); 40S ribosomal protein S28 (RPS28, Q56JX6); Histidine--tRNA ligase, cytoplasmic (HARS1, Q2KI84); 40S ribosomal protein S26 (RPS26, Q56JV1); 60S ribosomal protein L32 (RPL32, Q3SZQ6); 60S ribosomal protein L35a (RPL35A, Q56JY1); 40S ribosomal protein S27 (RPS27, Q2KHT7); Ribosomal protein L34 (RPL34, F1ML72); 40S ribosomal protein S25 (RPS25, Q56JX5)

Metabolites
Adenosine monophosphate; Adenosine triphosphate; L-Histidine; Pyrophosphate

References
PMID 10684968, PMID 7948030, PMID 16305752, PMID 10841175, PMID 12658628, PMID 19393038, PMID 7588717, PMID 1170880, PMID 6254502